One subsystem of EMBL GEMs Bosea robiniae DSM 26672, a genome-scale metabolic model of Bosea robiniae DSM 26672: 7 reactions and 5 genes.
The model file names no subsystems; reactions are grouped by the subsystem or pathway that their identifiers have in BiGG, VMH, KEGG or MetaCyc, so a group may be only a fragment of its pathway.

1. 4 hydroxyphenylacetate 3 monooxygenase FADH2, EC 1.14.14.9
   FADH2 + O2 + 4-Hydroxyphenylacetate -> FAD + H2O + 3-4-Dihydroxyphenylacetate  (cytosol)
   Genes: WP_091855737.1

2. 3 4 dihydroxyphenylacetate 2 3 dioxygenase, EC 1.13.11.15
   O2 + 3-4-Dihydroxyphenylacetate -> H+ + 2-Hydroxy-5-carboxymethylmuconate-Semialdehyde  (cytosol)

3. 5 carboxymethyl 2 hydroxymuconate delta isomerase, EC 5.3.3.10
   5-Carboxymethyl-2-hydroxymuconate -> 5-Carboxy-2-oxohept-3-enedioate  (cytosol)

4. 5 carboxy 2 oxohept 3 enedioate decarboxylation
   H+ + 5-Carboxy-2-oxohept-3-enedioate -> CO2 + 2-Hydroxyhepta-2-4-dienedioate  (cytosol)
   Genes: WP_091855506.1

5. 2hh24dd hydratase
   H2O + 2-Hydroxyhepta-2-4-dienedioate -> 4-Hydroxy-2-ketopimelate  (cytosol)
   Genes: WP_091857511.1

6. 4h2kpi Lyase, EC 4.1.2.52
   4-Hydroxy-2-ketopimelate -> Pyruvate + Succinic semialdehyde  (cytosol)
   Genes: WP_091856639.1

7. 4 hydroxyphenylacetate 3 monooxygenase nadh, EC 1.14.14.9
   H+ + NADH + O2 + 4-Hydroxyphenylacetate -> H2O + NAD+ + 3-4-Dihydroxyphenylacetate  (cytosol)
   Genes: WP_091855737.1 or WP_091856059.1

Subsystem: 4 hydroxyphenylacetate catabolism